Glutathione biosynthesis in Phaseolus vulgaris

Class: Sulfur metabolism. Proteins placed by automatic annotation (unreviewed entries).

Sub-pathway: glutathione from L-cysteine and L-glutamate
Step 1 of 2: glutamate--cysteine ligase (EC 6.3.2.2). Genes: gsh1 (Q9SEH1), PHAVU_002G157600g (V7CMA4), PHAVU_002G289200g (V7CPB1)
  L-cysteine + L-glutamate + ATP = gamma-L-glutamyl-L-cysteine + ADP + phosphate + H(+) [RHEA:13285]
Step 2 of 2: glutathione synthase (EC 6.3.2.3). Genes: hgshs (Q9FV26), PHAVU_006G094700g (V7BM49), PHAVU_006G094500g (V7BM74)
  gamma-L-glutamyl-L-cysteine + glycine + ATP = glutathione + ADP + phosphate + H(+) [RHEA:13557]

Not placed at a step:
Other members. Genes: PHAVU_006G094600g (V7BPW7)
